Ribosome 30S subunit in Neisseria gonorrhoeae FA 1090

Genome GCF_000006845.1 (Betaproteobacteria); 21 of 21 orthologous groups present.

- RpsA, Ribosomal protein S1 (COG0539): NGO_RS03045 (WP_003691321.1, 561 aa)
- RpsB, Ribosomal protein S2 (COG0052): NGO_RS09965 (WP_003686861.1, 242 aa)
- RpsC, Ribosomal protein S3 (COG0092): NGO_RS09185 (WP_003690079.1, 230 aa)
- RpsD, Ribosomal protein S4 or related protein (COG0522): NGO_RS09090 (WP_002215455.1, 206 aa)
- RpsE, Ribosomal protein S5 (COG0098): NGO_RS09130 (WP_002215445.1, 172 aa)
- RpsF, Ribosomal protein S6 (COG0360): NGO_RS02940 (WP_003688967.1, 122 aa)
- RpsG, Ribosomal protein S7 (COG0049): NGO_RS09235 (WP_003690099.1, 156 aa)
- RpsH, Ribosomal protein S8 (COG0096): NGO_RS09145 (WP_002215438.1, 130 aa)
- RpsI, Ribosomal protein S9 (COG0103): NGO_RS10220 (WP_003686946.1, 130 aa)
- RpsJ, Ribosomal protein S10 (COG0051): NGO_RS09220 (WP_002215394.1, 103 aa)
- RpsK, Ribosomal protein S11 (COG0100): NGO1820 (WP_002216249.1, 131 aa)
- RpsL, Ribosomal protein S12 (COG0048): NGO_RS09240 (WP_003690100.1, 123 aa)
- RpsM, Ribosomal protein S13 (COG0099): NGO_RS09100 (WP_002215453.1, 120 aa)
- RpsN, Ribosomal protein S14 (COG0199): NGO_RS09150 (WP_002216244.1, 101 aa)
- RpsO, Ribosomal protein S15P/S13E (COG0184): NGO_RS00955 (WP_002217790.1, 89 aa)
- RpsP, Ribosomal protein S16 (COG0228): NGO_RS00865 (WP_003687476.1, 81 aa)
- RpsQ, Ribosomal protein S17 (COG0186): NGO_RS09170 (WP_003690077.1, 87 aa)
- RpsR, Ribosomal protein S18 (COG0238): NGO_RS02950 (WP_002213306.1, 76 aa)
- RpsS, Ribosomal protein S19 (COG0185): NGO_RS09195 (WP_003690082.1, 92 aa)
- RpsT, Ribosomal protein S20 (COG0268): NGO_RS07405 (WP_002212556.1, 87 aa)
- RpsU, Ribosomal protein S21 (COG0828): NGO2134 (WP_002214819.1, 70 aa)
